RNA biosynthesis > RNA polymerase II-dependent transcription > transcription co-activation > MEDIATOR complex > other components > component MED34
Glycine max, MapMan bin assignment (PLAZA 5.0)

Identifier: 15.3.4.4.5.3
Parent bin: RNA biosynthesis > RNA polymerase II-dependent transcription > transcription co-activation > MEDIATOR complex > other components

Genes assigned to this bin (1):
- LOC100817635 (ATP-dependent DNA helicase Q-like 2)
